7,8-dihydroneopterin triphosphate biosynthesis in Mandrillus leucophaeus

Class: Cofactor biosynthesis. Proteins placed by automatic annotation (unreviewed entries).

Sub-pathway: 7,8-dihydroneopterin triphosphate from GTP
Step 1 of 1: GTP cyclohydrolase I (EC 3.5.4.16). Genes: ENSMLEG00000040763.1 (A0A2K5ZZC0)
  GTP + H2O = 7,8-dihydroneopterin 3'-triphosphate + formate + H(+) [RHEA:17473]
